Organism: Roseococcus suduntuyensis. Proteins placed by automatic annotation (unreviewed entries).

Sub-pathway: L-glutamate 5-semialdehyde from L-glutamate
Step 1 of 2: glutamate 5-kinase (EC 2.7.2.11). Genes: proB (GGQ83_001080, A0A840ABK8)
  L-glutamate + ATP = L-glutamyl 5-phosphate + ADP [RHEA:14877]
Step 2 of 2: glutamate-5-semialdehyde dehydrogenase (EC 1.2.1.41). Genes: proA (GGQ83_000770, A0A840AAQ5)
  L-glutamate 5-semialdehyde + phosphate + NADP(+) = L-glutamyl 5-phosphate + NADPH + H(+) [RHEA:19541]

Sub-pathway: L-proline from L-glutamate 5-semialdehyde
Step 1 of 1: pyrroline-5-carboxylate reductase (EC 1.5.1.2). Genes: proC (GGQ83_003772, A0A840AID1)
  L-proline + NAD(+) = (S)-1-pyrroline-5-carboxylate + NADH + 2 H(+) [RHEA:14105]
  L-proline + NADP(+) = (S)-1-pyrroline-5-carboxylate + NADPH + 2 H(+) [RHEA:14109]

Pathway: L-proline biosynthesis (amino-acid biosynthesis) in Roseococcus suduntuyensis.
